Protein neddylation in Phytophthora nicotianae P1569

Class: Protein modification. Proteins placed by automatic annotation (unreviewed entries).

Other members. Genes: F443_19826 (V9E3I0), F443_12991 (V9EUQ4)
